L-threonine biosynthesis in Tamaricihabitans halophyticus

Class: Amino-acid biosynthesis. Proteins placed by automatic annotation (unreviewed entries).

Sub-pathway: L-threonine from L-aspartate
Step 1 of 5: aspartate kinase (EC 2.7.2.4). Genes: EV191_103249 (A0A4V2SUG6)
  L-aspartate + ATP = 4-phospho-L-aspartate + ADP [RHEA:23776]
Step 2 of 5: aspartate-semialdehyde dehydrogenase (EC 1.2.1.11). Genes: asd (EV191_103248, A0A4R2R4A4)
  L-aspartate 4-semialdehyde + phosphate + NADP(+) = 4-phospho-L-aspartate + NADPH + H(+) [RHEA:24284]
Step 3 of 5: homoserine dehydrogenase (EC 1.1.1.3). Genes: EV191_10210 (A0A4R2QXA3)
  L-homoserine + NAD(+) = L-aspartate 4-semialdehyde + NADH + H(+) [RHEA:15757]
  L-homoserine + NADP(+) = L-aspartate 4-semialdehyde + NADPH + H(+) [RHEA:15761]
Step 4 of 5: homoserine kinase (EC 2.7.1.39). Genes: thrB (EV191_10212, A0A4R2QZJ0)
  L-homoserine + ATP = O-phospho-L-homoserine + ADP + H(+) [RHEA:13985]
Step 5 of 5: threonine synthase (EC 4.2.3.1). Genes: EV191_10211 (A0A4R2QXD5)
  O-phospho-L-homoserine + H2O = L-threonine + phosphate [RHEA:10840]
